Pathway: Aminobenzoate degradation - Thermoproteus uzoniensis
KEGG pathway tuz00627
Organism: Thermoproteus uzoniensis (Prokaryotes > Archaea > Thermoproteota > Thermoproteus)
Projected from a reference pathway through KEGG orthologs, so not all of it need apply to this organism.
Class: Metabolism > Xenobiotics biodegradation and metabolism

[Reactions]
  Benzoyl phosphate => Benzoate. Benzoyl phosphate + H2O <=> Benzoate + Orthophosphate (R01421, EC 3.6.1.7). Catalysed by acylphosphatase: TUZN_0648, TUZN_0749.
  Phenol => 4-Hydroxybenzoate. 4-Hydroxybenzoate <=> Phenol + CO2 (R01238, EC 4.1.1.61). Catalysed by flavin prenyltransferase: TUZN_0735.
